Organism: Helianthus annuus
Source: MapMan bin assignment (PLAZA 5.0)

Genes assigned to this bin (92):
HanXRQChr15g0495861 HanXRQChr08g0229361 HanXRQChr12g0358711 HanXRQChr17g0538691 HanXRQChr09g0258351 HanXRQChr08g0223681 HanXRQChr13g0405061 HanXRQChr07g0200321 HanXRQChr02g0058811 HanXRQChr16g0523531 HanXRQChr12g0364981 HanXRQChr05g0156101 HanXRQChr05g0161331 HanXRQChr01g0007901 HanXRQChr10g0299591 HanXRQChr12g0375471 HanXRQChr16g0519321 HanXRQChr04g0111861 HanXRQChr15g0479251 HanXRQChr09g0270311 HanXRQChr15g0489071 HanXRQChr14g0456491 HanXRQChr01g0015681 HanXRQChr10g0291191 HanXRQChr08g0223671
HanXRQChr12g0361321 HanXRQChr06g0174721 HanXRQChr01g0007431 HanXRQChr09g0267081 HanXRQChr12g0358781 HanXRQChr09g0263231 HanXRQChr16g0501741 HanXRQChr05g0154261 HanXRQChr05g0149341 HanXRQChr12g0375571 HanXRQChr09g0269421 HanXRQChr01g0018361 HanXRQChr04g0110101 HanXRQChr14g0431471 HanXRQChr05g0151331 HanXRQChr10g0294541 HanXRQChr09g0270841 HanXRQChr17g0550551 HanXRQChr14g0452461 HanXRQChr07g0203811 HanXRQChr00c0029g0571181 HanXRQChr15g0479291 HanXRQChr11g0322021 HanXRQChr03g0091451 HanXRQChr02g0045511
HanXRQChr05g0150661 HanXRQChr05g0163521 HanXRQChr01g0018311 HanXRQChr15g0474011 HanXRQChr11g0350681 HanXRQChr12g0358721 HanXRQChr07g0200001 HanXRQChr16g0503081 HanXRQChr16g0501381 HanXRQChr14g0456481 HanXRQChr15g0483111 HanXRQChr09g0266391 HanXRQChr10g0296361 HanXRQChr08g0222651 HanXRQChr09g0262151 HanXRQChr02g0042981 HanXRQChr15g0464231 HanXRQChr05g0163381 HanXRQChr02g0040221 HanXRQChr10g0296351 HanXRQChr14g0431671 HanXRQChr08g0229541 HanXRQChr03g0074101 HanXRQChr15g0479261 HanXRQChr15g0479301
HanXRQChr08g0222641 HanXRQChr06g0169281 HanXRQChr09g0273361 HanXRQChr14g0431651 HanXRQChr16g0530971 HanXRQChr16g0507561 HanXRQChr07g0203621 HanXRQChr04g0122131 HanXRQChr10g0277721 HanXRQChr09g0265001 HanXRQChr15g0479321 HanXRQChr05g0147261 HanXRQChr17g0560051 HanXRQChr11g0322011 HanXRQChr15g0484901 HanXRQChr02g0043891 HanXRQChr05g0150571

MapMan bin: RNA biosynthesis > transcriptional regulation > transcription factor (MADS/AGL)
Identifier: 15.5.14
Parent bin: RNA biosynthesis > transcriptional regulation
